MapMan bin: Protein modification > phosphorylation > AGC protein kinase superfamily
Species: Amborella trichopoda
Database: MapMan bin assignment (PLAZA 5.0)
Identifier: 18.4.6
Parent bin: Protein modification > phosphorylation
Child terms with annotated genes: Protein modification > phosphorylation > AGC protein kinase superfamily > protein kinase (MAST) (3); Protein modification > phosphorylation > AGC protein kinase superfamily > protein kinase (PDK) (1); Protein modification > phosphorylation > AGC protein kinase superfamily > protein kinase (AGC-VI/PKA) (2); Protein modification > phosphorylation > AGC protein kinase superfamily > protein kinase (AGC-VII/NDR) (3); Protein modification > phosphorylation > AGC protein kinase superfamily > protein kinase (AGC-VIII) (10)

Protein modification > phosphorylation > AGC protein kinase superfamily > protein kinase (MAST) (3):
- ATR0829G003
- ATR0733G050
- ATR1102G061

Protein modification > phosphorylation > AGC protein kinase superfamily > protein kinase (PDK) (1):
- ATR0661G301

Protein modification > phosphorylation > AGC protein kinase superfamily > protein kinase (AGC-VI/PKA) (2):
ATR0624G136, ATR1127G211

Protein modification > phosphorylation > AGC protein kinase superfamily > protein kinase (AGC-VII/NDR) (3):
ATR0763G179, ATR0736G130, ATR0051G007

Protein modification > phosphorylation > AGC protein kinase superfamily > protein kinase (AGC-VIII) (10):
ATR0001G016 ATR0057G077 ATR0594G160 ATR0605G103 ATR0605G124 ATR0737G009 ATR0767G262 ATR0820G171 ATR0824G283 ATR1156G036
